Phospholipid biosynthesis in Caldisericum exile AZM16c01

Genome GCF_000284335.1 (Other_Bacteria); 3 of 8 orthologous groups present.

- PlsC, 1-acyl-sn-glycerol-3-phosphate acyltransferase (COG0204; EC 2.3.1.51): CSE_RS02055 (WP_014452971.1, 202 aa)
  a 1-acyl-sn-glycero-3-phosphate + an acyl-CoA = a 1,2-diacyl-sn-glycero-3-phosphate + CoA
- Cls, Phosphatidylserine/phosphatidylglycerophosphate/cardiolipin synthase (COG1502; EC 2.7.8.8): CSE_RS04550 (WP_014453468.1, 345 aa), CSE_RS06180 (WP_014453781.1, 317 aa), CSE_RS07535 (WP_041726160.1, 1794 aa)
  a CDP-1,2-diacyl-sn-glycerol + L-serine = a 1,2-diacyl-sn-glycero-3-phospho-L-serine + CMP + H(+)
- PgpB, Membrane-associated phospholipid phosphatase (COG0671; EC 3.1.3.27): CSE_RS00615 (WP_014452678.1, 180 aa)
  a 1,2-diacyl-sn-glycero-3-phospho-(1'-sn-glycero-3'-phosphate) + H2O = a 1,2-diacyl-sn-glycero-3-phospho-(1'-sn-glycerol) + phosphate
Not found in this genome: PlsB (COG2937), CdsA (COG0575), Psd (COG0688), PgsA (COG0558), PgpA (COG1267)
